A KEGG organism pathway
Organism: Lactobacillus panisapium (Prokaryotes > Bacteria > Bacilli > Lactobacillus)
Projected from a reference pathway through KEGG orthologs, so not all of it need apply to this organism.

[Reactions]
* Acetyl-CoA => Acetoacetyl-CoA. 2 Acetyl-CoA <=> CoA + Acetoacetyl-CoA (R00238, EC 2.3.1.9). Catalysed by acetyl-CoA C-acetyltransferase: GYM71_03465.
* Hydroxypyruvate => D-Glycerate. D-Glycerate + NAD+ <=> Hydroxypyruvate + NADH + H+ (R01388, EC 1.1.1.29). Catalysed by glycerate dehydrogenase: GYM71_02090.
* Glycolate <=> Glyoxylate. Glycolate + NAD+ <=> Glyoxylate + NADH + H+ (R00717, EC 1.1.1.29). Catalysed by glycerate dehydrogenase: GYM71_02090.
* L-Glutamate => L-Glutamine. ATP + L-Glutamate + Ammonia <=> ADP + Orthophosphate + L-Glutamine (R00253, EC 6.3.1.2). Catalysed by glutamine synthetase: glnA (GYM71_06620).
* 4-Hydroxy-2-oxoglutarate <=> Pyruvate + Glyoxylate (R00470, EC 4.1.3.42). Catalysed by 2-dehydro-3-deoxyphosphogluconate aldolase / (4S)-4-hydroxy-2-oxoglutarate aldolase: GYM71_01275, GYM71_01570, eda (GYM71_01645).

Name of this pathway: Glyoxylate and dicarboxylate metabolism - Lactobacillus panisapium
KEGG pathway lpai00630
Class: Metabolism > Carbohydrate metabolism
